Organism: Daucus carota
Source: MapMan bin assignment (PLAZA 5.0)

Genes assigned to this bin (1):
- DCAR_006332

MapMan bin: Cell cycle organisation > organellar DNA replication > type-Ia DNA topoisomerase
Identifier: 13.5.4
Parent bin: Cell cycle organisation > organellar DNA replication
